Organism: Methylacidimicrobium cyclopophantes. Proteins placed by automatic annotation (unreviewed entries).

Sub-pathway: L-glutamate 5-semialdehyde from L-glutamate
Step 1 of 2: glutamate 5-kinase (EC 2.7.2.11). Genes: proB (MAMC_01916, A0A5E6MG28)
  L-glutamate + ATP = L-glutamyl 5-phosphate + ADP [RHEA:14877]
Step 2 of 2: glutamate-5-semialdehyde dehydrogenase (EC 1.2.1.41). Genes: proA (MAMC_01915, A0A5E6MFT2)
  L-glutamate 5-semialdehyde + phosphate + NADP(+) = L-glutamyl 5-phosphate + NADPH + H(+) [RHEA:19541]

Sub-pathway: L-proline from L-glutamate 5-semialdehyde
Step 1 of 1: pyrroline-5-carboxylate reductase (EC 1.5.1.2). Genes: proC (MAMC_01322, A0A5E6MCF6)
  L-proline + NAD(+) = (S)-1-pyrroline-5-carboxylate + NADH + 2 H(+) [RHEA:14105]
  L-proline + NADP(+) = (S)-1-pyrroline-5-carboxylate + NADPH + 2 H(+) [RHEA:14109]

Pathway: L-proline biosynthesis (amino-acid biosynthesis) in Methylacidimicrobium cyclopophantes.
